Pyrroloquinoline quinone biosynthesis in Brucella grignonensis

Class: Cofactor biosynthesis. Proteins placed by automatic annotation (unreviewed entries).

Member: pyrroloquinoline-quinone synthase (EC 1.3.3.11). Genes: pqqC (CEV33_1228, A0A256FC76)
  6-(2-amino-2-carboxyethyl)-7,8-dioxo-1,2,3,4,7,8-hexahydroquinoline-2,4-dicarboxylate + 3 O2 = pyrroloquinoline quinone + 2 H2O2 + 2 H2O + H(+) [RHEA:10692]
Member: PqqA peptide cyclase (EC 1.21.98.4). Genes: pqqE (CEV33_1230, A0A256FCQ3)
  [PQQ precursor protein] + S-adenosyl-L-methionine = E-Y cross-linked-[PQQ precursor protein] + 5'-deoxyadenosine + L-methionine + H(+) [RHEA:56836]
Other members. Genes: pqqD (CEV33_1229, A0A256FC52), pqqB (CEV33_1227, A0A256FCD1)
